IMP biosynthesis via de novo pathway in Vibrio sinaloensis DSM 21326

Class: Purine metabolism. Proteins placed by automatic annotation (unreviewed entries).

Sub-pathway: IMP from 5-formamido-1-(5-phospho-D-ribosyl)imidazole-4-carboxamide
Step 1 of 1: IMP cyclohydrolase (EC 3.5.4.10); phosphoribosylaminoimidazolecarboxamide formyltransferase (EC 2.1.2.3). Genes: purH (VISI1226_14776, E8M9Y0)
  IMP + H2O = 5-formamido-1-(5-phospho-D-ribosyl)imidazole-4-carboxamide [RHEA:18445]
  (6R)-10-formyltetrahydrofolate + 5-amino-1-(5-phospho-beta-D-ribosyl)imidazole-4-carboxamide = 5-formamido-1-(5-phospho-D-ribosyl)imidazole-4-carboxamide + (6S)-5,6,7,8-tetrahydrofolate [RHEA:22192]

Sub-pathway: N(1)-(5-phospho-D-ribosyl)glycinamide from 5-phospho-alpha-D-ribose 1-diphosphate
Step 1 of 2: amidophosphoribosyltransferase (EC 2.4.2.14). Genes: purF (VISI1226_05890, E8MCJ1)
  5-phospho-beta-D-ribosylamine + L-glutamate + diphosphate = 5-phospho-alpha-D-ribose 1-diphosphate + L-glutamine + H2O [RHEA:14905]
Step 2 of 2: phosphoribosylamine--glycine ligase (EC 6.3.4.13). Genes: purD (VISI1226_14781, E8M9Y1)
  5-phospho-beta-D-ribosylamine + glycine + ATP = N(1)-(5-phospho-beta-D-ribosyl)glycinamide + ADP + phosphate + H(+) [RHEA:17453]

Sub-pathway: N(2)-formyl-N(1)-(5-phospho-D-ribosyl)glycinamide from N(1)-(5-phospho-D-ribosyl)glycinamide (10-formyl THF route)
Step 1 of 1: phosphoribosylglycinamide formyltransferase 1 (EC 2.1.2.2). Genes: purN (VISI1226_02617, E8M9D4)
  N(1)-(5-phospho-beta-D-ribosyl)glycinamide + (6R)-10-formyltetrahydrofolate = N(2)-formyl-N(1)-(5-phospho-beta-D-ribosyl)glycinamide + (6S)-5,6,7,8-tetrahydrofolate + H(+) [RHEA:15053]

Sub-pathway: N(2)-formyl-N(1)-(5-phospho-D-ribosyl)glycinamide from N(1)-(5-phospho-D-ribosyl)glycinamide (formate route)
Step 1 of 1: phosphoribosylglycinamide formyltransferase 2 (EC 6.3.1.21). Genes: purT (VISI1226_00495, E8M648)
  N(1)-(5-phospho-beta-D-ribosyl)glycinamide + formate + ATP = N(2)-formyl-N(1)-(5-phospho-beta-D-ribosyl)glycinamide + ADP + phosphate + H(+) [RHEA:24829]

Sub-pathway: 5-amino-1-(5-phospho-D-ribosyl)imidazole from N(2)-formyl-N(1)-(5-phospho-D-ribosyl)glycinamide
Step 1 of 2: phosphoribosylformylglycinamidine synthase (EC 6.3.5.3). Genes: purL (VISI1226_14961, E8MCM5)
  N(2)-formyl-N(1)-(5-phospho-beta-D-ribosyl)glycinamide + L-glutamine + ATP + H2O = 2-formamido-N(1)-(5-O-phospho-beta-D-ribosyl)acetamidine + L-glutamate + ADP + phosphate + H(+) [RHEA:17129]
Step 2 of 2: phosphoribosylformylglycinamidine cyclo-ligase (EC 6.3.3.1). Genes: purM (VISI1226_02622, E8M9D5)
  2-formamido-N(1)-(5-O-phospho-beta-D-ribosyl)acetamidine + ATP = 5-amino-1-(5-phospho-beta-D-ribosyl)imidazole + ADP + phosphate + H(+) [RHEA:23032]

Sub-pathway: 5-amino-1-(5-phospho-D-ribosyl)imidazole-4-carboxylate from 5-amino-1-(5-phospho-D-ribosyl)imidazole (N5-CAIR route)
Step 1 of 2: 5-(carboxyamino)imidazole ribonucleotide synthase (EC 6.3.4.18). Genes: purK (VISI1226_17230, E8M4V1)
  5-amino-1-(5-phospho-beta-D-ribosyl)imidazole + hydrogencarbonate + ATP = 5-carboxyamino-1-(5-phospho-D-ribosyl)imidazole + ADP + phosphate + 2 H(+) [RHEA:19317]
Step 2 of 2: 5-(carboxyamino)imidazole ribonucleotide mutase (EC 5.4.99.18). Genes: purE (VISI1226_17235, E8M4V2)
  5-carboxyamino-1-(5-phospho-D-ribosyl)imidazole + H(+) = 5-amino-1-(5-phospho-D-ribosyl)imidazole-4-carboxylate [RHEA:13193]

Sub-pathway: 5-amino-1-(5-phospho-D-ribosyl)imidazole-4-carboxamide from 5-amino-1-(5-phospho-D-ribosyl)imidazole-4-carboxylate
Step 1 of 2: phosphoribosylaminoimidazolesuccinocarboxamide synthase (EC 6.3.2.6). Genes: purC (VISI1226_04240, E8M6Z7)
  5-amino-1-(5-phospho-D-ribosyl)imidazole-4-carboxylate + L-aspartate + ATP = (2S)-2-[5-amino-1-(5-phospho-beta-D-ribosyl)imidazole-4-carboxamido]succinate + ADP + phosphate + 2 H(+) [RHEA:22628]
Step 2 of 2: adenylosuccinate lyase (EC 4.3.2.2). Genes: VISI1226_18191 (E8M7B9)
  N(6)-(1,2-dicarboxyethyl)-AMP = fumarate + AMP [RHEA:16853]
  (2S)-2-[5-amino-1-(5-phospho-beta-D-ribosyl)imidazole-4-carboxamido]succinate = 5-amino-1-(5-phospho-beta-D-ribosyl)imidazole-4-carboxamide + fumarate [RHEA:23920]

Sub-pathway: formate from 10-formyl-5,6,7,8-tetrahydrofolate
Step 1 of 1: formyltetrahydrofolate deformylase (EC 3.5.1.10). Genes: purU (VISI1226_21274, E8MBH5)
  (6R)-10-formyltetrahydrofolate + H2O = (6S)-5,6,7,8-tetrahydrofolate + formate + H(+) [RHEA:19833]
